# Chromatin organisation > post-translational histone modification > histone lysine methylation > histone methylation reader activities > histone H3K36 methylation reader (EML)

Organism: Coffea canephora
Source: MapMan bin assignment (PLAZA 5.0)

Genes assigned to this bin (2):
- Cc02_g27110
- Cc06_g16060

Identifier: 12.3.3.9.2
Parent bin: Chromatin organisation > post-translational histone modification > histone lysine methylation > histone methylation reader activities
